A KEGG organism pathway
Organism: Haemophilus ducreyi (Prokaryotes > Bacteria > other Gammaproteobacteria > Haemophilus)
Projected from a reference pathway through KEGG orthologs, so not all of it need apply to this organism.

[Genes]
  secY (HD_1957): preprotein translocase SecY subunit [K03076]
  secE (HD_1886): preprotein translocase SecE subunit [K03073]
  secG (HD_1277): preprotein translocase SecG subunit [K03075]
  secD (HD_1752): Protein-export membrane protein SecD [K03072]
  secF (HD_1753): protein-export membrane protein SecF [K03074]
  HD_1751: Conserved hypothetical protein [K03210]
  yidC (HD_0040): 60 kDa inner-membrane protein [K03217]
  secA (HD_1788): preprotein translocase SecA subunit [K03070; EC 7.4.2.8]
  secB (HD_0661): protein export protein [K03071]
  ffh (HD_1999): signal recognition particle protein [K03106; EC 3.6.5.4]
  ftsY (HD_0984): cell division protein FtsY [K03110]
  tatA (HD_0716): sec-independent protein secretion pathway component TatA [K03116]
  tatB (HD_0715): sec-independent protein secretion pathway component TatB [K03117]
  tatC (HD_0714): Sec-independent protein secretion pathway component TatC [K03118]
  lepB (HD_1607): signal peptidase I [K03100; EC 3.4.21.89]
  lspA (HD_0063): lipoprotein signal peptidase [K03101; EC 3.4.23.36]

Name of this pathway: Protein export - Haemophilus ducreyi
KEGG pathway hdu03060
Class: Genetic Information Processing > Folding, sorting and degradation
